Organism: Colletotrichum salicis. Proteins placed by automatic annotation (unreviewed entries).

Member: very-long-chain (3R)-3-hydroxyacyl-CoA dehydratase (EC 4.2.1.134). Genes: CSAL01_00809 (A0A135V4B4), CSAL01_10824 (A0A135VAL1)
  a very-long-chain (3R)-3-hydroxyacyl-CoA = a very-long-chain (2E)-enoyl-CoA + H2O [RHEA:45812]
Member: very-long-chain 3-oxoacyl-CoA reductase (EC 1.1.1.330). Genes: CSAL01_06788 (A0A135RVD4)
  a very-long-chain (3R)-3-hydroxyacyl-CoA + NADP(+) = a very-long-chain 3-oxoacyl-CoA + NADPH + H(+) [RHEA:48680]

Pathway: fatty acid biosynthesis (lipid metabolism) in Colletotrichum salicis.
